# Glycolysis / Gluconeogenesis - Blattabacterium sp. BPLAN (Periplaneta americana)
KEGG pathway bpi00010
Organism: Blattabacterium sp. BPLAN (Periplaneta americana) (Prokaryotes > Bacteria > Bacteroidota > Blattabacterium)
Projected from a reference pathway through KEGG orthologs, so not all of it need apply to this organism.
Class: Metabolism > Carbohydrate metabolism

[Gluconeogenesis, oxaloacetate => fructose-6P (module M00003, complete in this genome)]
1. Oxaloacetate => Phosphoenolpyruvate. ATP + Oxaloacetate <=> ADP + Phosphoenolpyruvate + CO2 (R00341, EC 4.1.1.49). Catalysed by phosphoenolpyruvate carboxykinase (ATP): pck (BPLAN_557).
2. Phosphoenolpyruvate <=> 2-Phospho-D-glycerate. 2-Phospho-D-glycerate <=> Phosphoenolpyruvate + H2O (R00658, EC 4.2.1.11). Catalysed by enolase 1/2/3: eno (BPLAN_372).
3. 2-Phospho-D-glycerate <=> 3-Phospho-D-glycerate (R01518, EC 5.4.2.12). Catalysed by 2,3-bisphosphoglycerate-independent phosphoglycerate mutase: gpmM (BPLAN_405).
4. 3-Phospho-D-glycerate <=> 3-Phospho-D-glyceroyl phosphate. ATP + 3-Phospho-D-glycerate <=> ADP + 3-Phospho-D-glyceroyl phosphate (R01512, EC 2.7.2.3). Catalysed by phosphoglycerate kinase: pgk (BPLAN_346).
5. 3-Phospho-D-glyceroyl phosphate <=> D-Glyceraldehyde 3-phosphate. D-Glyceraldehyde 3-phosphate + Orthophosphate + NAD+ <=> 3-Phospho-D-glyceroyl phosphate + NADH + H+ (R01061, EC 1.2.1.12). Catalysed by glyceraldehyde 3-phosphate dehydrogenase (phosphorylating): gapA (BPLAN_590).
6. D-Glyceraldehyde 3-phosphate <=> Glycerone phosphate (R01015, EC 5.3.1.1). Catalysed by triosephosphate isomerase (TIM): tpiA (BPLAN_531).
7. Glycerone phosphate + D-Glyceraldehyde 3-phosphate <=> D-Fructose 1,6-bisphosphate. D-Fructose 1,6-bisphosphate <=> Glycerone phosphate + D-Glyceraldehyde 3-phosphate (R01068, EC 4.1.2.13). Catalysed by fructose-bisphosphate aldolase, class II: fbaA (BPLAN_163).
8. D-Fructose 1,6-bisphosphate => D-Fructose 6-phosphate. D-Fructose 1,6-bisphosphate + H2O <=> D-Fructose 6-phosphate + Orthophosphate (R00762, EC 3.1.3.11). Catalysed by fructose-1,6-bisphosphatase I: fbp (BPLAN_130).

[Pyruvate oxidation, pyruvate => acetyl-CoA (module M00307, complete in this genome)]
1. Pyruvate + Thiamin diphosphate => 2-(alpha-Hydroxyethyl)thiamine diphosphate. Pyruvate + Thiamin diphosphate <=> 2-(alpha-Hydroxyethyl)thiamine diphosphate + CO2 (R00014, EC 1.2.4.1). Catalysed by pyruvate dehydrogenase E1 component subunit alpha: acoA (BPLAN_536); pyruvate dehydrogenase E1 component subunit beta: pdhB (BPLAN_194).
2. 2-(alpha-Hydroxyethyl)thiamine diphosphate + Enzyme N6-(lipoyl)lysine <=> [Dihydrolipoyllysine-residue acetyltransferase] S-acetyldihydrolipoyllysine + Thiamin diphosphate (R03270, EC 1.2.4.1). Catalysed by pyruvate dehydrogenase E1 component subunit alpha: acoA; pyruvate dehydrogenase E1 component subunit beta: pdhB.
3. [Dihydrolipoyllysine-residue acetyltransferase] S-acetyldihydrolipoyllysine <=> Acetyl-CoA + Enzyme N6-(dihydrolipoyl)lysine. Acetyl-CoA + Enzyme N6-(dihydrolipoyl)lysine <=> CoA + [Dihydrolipoyllysine-residue acetyltransferase] S-acetyldihydrolipoyllysine (R02569, EC 2.3.1.12). Catalysed by pyruvate dehydrogenase E2 component (dihydrolipoyllysine-residue acetyltransferase): aceF (BPLAN_537).
- Alternative to steps 1-3: Pyruvate => Acetyl-CoA. Pyruvate + CoA + NAD+ <=> Acetyl-CoA + CO2 + NADH + H+ (R00209, EC 1.2.1.104). Catalysed by pyruvate dehydrogenase E1 component subunit alpha: acoA; pyruvate dehydrogenase E1 component subunit beta: pdhB; dihydrolipoyl dehydrogenase: lpdA (BPLAN_421), lpdA (BPLAN_486); pyruvate dehydrogenase E2 component (dihydrolipoyllysine-residue acetyltransferase): aceF.
4. Enzyme N6-(dihydrolipoyl)lysine <=> Enzyme N6-(lipoyl)lysine. Enzyme N6-(dihydrolipoyl)lysine + NAD+ <=> Enzyme N6-(lipoyl)lysine + NADH + H+ (R07618, EC 1.8.1.4). Catalysed by dihydrolipoyl dehydrogenase: lpdA.

[Modules complete in this genome]
- Gluconeogenesis, oxaloacetate => fructose-6P (M00003)
- Pyruvate oxidation, pyruvate => acetyl-CoA (M00307)
